Lipoprotein biosynthesis (signal peptide cleavage) in Saccharopolyspora hordei

Class: Protein modification. Proteins placed by automatic annotation (unreviewed entries).

Other members. Genes: lspA (HNR68_001999, A0A853AJV8)
